AGORA2 Fusicatenibacter saccharivorans ERR1022437: Propanoate metabolism
Organism: Fusicatenibacter saccharivorans ERR1022437
3 reactions and 3 genes.

reaction | equation | compartment | EC | gene rule | PMID
OBTFL: 2-Oxobutanoate formate lyase | 2-Oxobutanoate + CoA -> Formate + Propanoyl-CoA | cytosol | 2.3.1.54 | ERR1022437.contigs.RAST.CDS.2518 | -
PTA2: Phosphate acetyltransferase | phosphate + Propanoyl-CoA -> CoA + Propanoyl phosphate | cytosol | 2.3.1.8 | ERR1022437.contigs.RAST.CDS.317 | -
PPAKr: Propionate kinase | ADP + Propanoyl phosphate <-> ATP + Propionate | cytosol | 2.7.2.1 | ERR1022437.contigs.RAST.CDS.318 | -

Genes: ERR1022437.contigs.RAST.CDS.2518, ERR1022437.contigs.RAST.CDS.318, ERR1022437.contigs.RAST.CDS.317